LPS core biosynthesis in Tahibacter aquaticus

Class: Bacterial outer membrane biogenesis. Proteins placed by automatic annotation (unreviewed entries).

Member: lipid IVA 3-deoxy-D-manno-octulosonic acid transferase (EC 2.4.99.12). Genes: DFR29_11331 (A0A4R6YQR7)
  lipid IVA (E. coli) + CMP-3-deoxy-beta-D-manno-octulosonate = alpha-Kdo-(2->6)-lipid IVA (E. coli) + CMP + H(+) [RHEA:28066]
Member: 3-deoxy-D-manno-octulosonic acid kinase (EC 2.7.1.166). Genes: kdkA (DFR29_11649, A0A4R6YNS4)
  an alpha-Kdo-(2->6)-lipid IVA + ATP = a 4-O-phospho-alpha-Kdo-(2->6)-lipid IVA + ADP + H(+) [RHEA:74271]
